EMBL GEMs Thioclava indica DT23 4: Lipopolysaccharide Biosynthesis / Recycling
Organism: Thioclava indica DT23 4
11 reactions and 10 genes.
The model file names no subsystems; reactions are grouped by the subsystem or pathway that their identifiers have in BiGG, VMH, KEGG or MetaCyc, so a group may be only a fragment of its pathway.

1. 3-deoxy -D-manno-octulosonic -acid 8-phosphate synthase (KDOPS), EC 2.5.1.55
   D-Arabinose 5-phosphate + H2O + Phosphoenolpyruvate -> 3-Deoxy-D-manno-octulosonate 8-phosphate + Phosphate  (cytosol)
   Genes: WP_038129715.1

2. 3-deoxy-manno-octulosonate-8-phosphatase (KDOPP), EC 3.1.3.45
   H2O + 3-Deoxy-D-manno-octulosonate 8-phosphate -> 3-Deoxy-D-manno-2-octulosonate + Phosphate  (cytosol)

3. 3-deoxy-manno-octulosonate cytidylyltransferase (KDOCT2), EC 2.7.7.38
   CTP + 3-Deoxy-D-manno-2-octulosonate -> CMP-3-deoxy-D-manno-octulosonate + Diphosphate  (cytosol)
   Genes: WP_038128468.1

4. 3-deoxy-D-manno-octulosonic acid transferase (MOAT), EC 2.4.99.12
   CMP-3-deoxy-D-manno-octulosonate + 2,3,2'3'-Tetrakis(beta-hydroxymyristoyl)-D-glucosaminyl-1,6-beta-D-glucosamine 1,4'-bisphosphate -> CMP + H+ + KDO-lipid IV(A)  (cytosol)
   Genes: WP_081847228.1

5. 3-deoxy-D-manno-octulosonic acid transferase (MOAT2), EC 2.4.99.13
   CMP-3-deoxy-D-manno-octulosonate + KDO-lipid IV(A) -> CMP + H+ + KDO(2)-lipid IV(A)  (cytosol)
   Genes: WP_081847228.1

6. UDP-N-acetylglucosamine acyltransferase (UAGAAT), EC 2.3.1.129
   (R)-3-Hydroxytetradecanoyl-[acyl-carrier protein] + UDP-N-acetyl-D-glucosamine <-> Acyl carrier protein + UDP-3-O-(3-hydroxytetradecanoyl)-N-acetylglucosamine  (cytosol)
   Genes: WP_038130933.1 or (WP_038061267.1 and WP_038130933.1)

7. UDP-3-O-acetylglucosamine deacetylase (UHGADA), EC 3.5.1.108
   H2O + UDP-3-O-(3-hydroxytetradecanoyl)-N-acetylglucosamine -> Acetate + UDP-3-O-(3-hydroxytetradecanoyl)-D-glucosamine  (cytosol)
   Genes: WP_038129769.1

8. UDP-3-O-(3-hydroxymyristoyl)glucosamine acyltransferase (U23GAAT), EC 2.3.1.191
   (R)-3-Hydroxytetradecanoyl-[acyl-carrier protein] + UDP-3-O-(3-hydroxytetradecanoyl)-D-glucosamine -> Acyl carrier protein + H+ + UDP-2,3-bis(3-hydroxytetradecanoyl)glucosamine  (cytosol)
   Genes: WP_038130945.1

9. Lipid A disaccaride synthase (LPADSS), EC 2.4.1.182
   2,3-Bis(3-hydroxytetradecanoyl)-beta-D-glucosaminyl 1-phosphate + UDP-2,3-bis(3-hydroxytetradecanoyl)glucosamine -> H+ + Lipid A Disaccharide + UDP  (cytosol)
   Genes: WP_038130935.1

10. Tetraacyldisaccharide 4'kinase (TDSK), EC 2.7.1.130
   ATP + Lipid A Disaccharide -> ADP + H+ + 2,3,2'3'-Tetrakis(beta-hydroxymyristoyl)-D-glucosaminyl-1,6-beta-D-glucosamine 1,4'-bisphosphate  (cytosol)
   Genes: WP_038133378.1

11. UDP-sugar hydrolase (USHD), EC 3.6.1.54
   H2O + UDP-2,3-bis(3-hydroxytetradecanoyl)glucosamine -> 2 H+ + 2,3-Bis(3-hydroxytetradecanoyl)-beta-D-glucosaminyl 1-phosphate + UMP  (cytosol)
   Genes: WP_081846961.1

Genes: WP_038128468.1, WP_038129715.1, WP_038130935.1, WP_081847228.1, WP_038133378.1, WP_038130945.1, WP_038130933.1, WP_038061267.1, WP_038129769.1, WP_081846961.1